Folate transport and metabolism - Polynucleobacter arcticus
KEGG pathway pard04981
Organism: Polynucleobacter arcticus (Prokaryotes > Bacteria > Betaproteobacteria > Polynucleobacter)
Derived from the reference map by orthology, which does not show that the pathway is active here.
Class: Organismal Systems > Digestive system

## Genes
- DN92_10205: 5-formyltetrahydrofolate cyclo-ligase [K01934; EC 6.3.3.2]
- DN92_08105: diacylglycerol kinase [K00287; EC 1.5.1.3]
- glyA (DN92_01425): serine hydroxymethyltransferase [K00600; EC 2.1.2.1]
- DN92_08100: thymidylate synthase [K00560; EC 2.1.1.45]
- DN92_10085: methionine synthase [K00548; EC 2.1.1.13]
- DN92_10090: 5-methyltetrahydrofolate--homocysteine methyltransferase [K00548; EC 2.1.1.13]
